Amino sugar and nucleotide sugar metabolism - Thermomonas carbonis
KEGG pathway tcn00520
Organism: Thermomonas carbonis (Prokaryotes > Bacteria > other Gammaproteobacteria > Thermomonas)
The steps and any description are KEGG's general ones. This genome's genes are matched to them by orthology.
Class: Metabolism > Glycan biosynthesis and metabolism

## UDP-MurNAc biosynthesis, Fru-6P => UDP-MurNAc (module M00995, complete in this genome)
1. D-Fructose 6-phosphate => D-Glucosamine 6-phosphate. L-Glutamine + D-Fructose 6-phosphate <=> L-Glutamate + D-Glucosamine 6-phosphate (R00768, EC 2.6.1.16). Catalysed by glutamine---fructose-6-phosphate transaminase (isomerizing): glmS (H9L16_03175), H9L16_05680.
2. D-Glucosamine 6-phosphate <=> alpha-D-Glucosamine 1-phosphate. alpha-D-Glucosamine 1-phosphate <=> D-Glucosamine 6-phosphate (R02060, EC 5.4.2.10). Catalysed by phosphoglucosamine mutase: glmM (H9L16_15135).
3. alpha-D-Glucosamine 1-phosphate => N-Acetyl-alpha-D-glucosamine 1-phosphate. Acetyl-CoA + alpha-D-Glucosamine 1-phosphate <=> CoA + N-Acetyl-alpha-D-glucosamine 1-phosphate (R05332, EC 2.3.1.157). Catalysed by bifunctional UDP-N-acetylglucosamine pyrophosphorylase / glucosamine-1-phosphate N-acetyltransferase: glmU (H9L16_03220).
4. N-Acetyl-alpha-D-glucosamine 1-phosphate => UDP-N-acetyl-alpha-D-glucosamine. UTP + N-Acetyl-alpha-D-glucosamine 1-phosphate <=> Diphosphate + UDP-N-acetyl-alpha-D-glucosamine (R00416, EC 2.7.7.23). Catalysed by bifunctional UDP-N-acetylglucosamine pyrophosphorylase / glucosamine-1-phosphate N-acetyltransferase: glmU.
5. UDP-N-acetyl-alpha-D-glucosamine => UDP-N-acetyl-3-(1-carboxyvinyl)-D-glucosamine. Phosphoenolpyruvate + UDP-N-acetyl-alpha-D-glucosamine <=> UDP-N-acetyl-3-(1-carboxyvinyl)-D-glucosamine + Orthophosphate (R00660, EC 2.5.1.7). Catalysed by UDP-N-acetylglucosamine 1-carboxyvinyltransferase: murA (H9L16_01420).
6. UDP-N-acetyl-3-(1-carboxyvinyl)-D-glucosamine => UDP-N-acetylmuramate. UDP-N-acetylmuramate + NAD+ <=> UDP-N-acetyl-3-(1-carboxyvinyl)-D-glucosamine + NADH + H+ (R03191, EC 1.3.1.98). Catalysed by UDP-N-acetylmuramate dehydrogenase: murB (H9L16_10910). Alternatively: UDP-N-acetylmuramate + NADP+ <=> UDP-N-acetyl-3-(1-carboxyvinyl)-D-glucosamine + NADPH + H+ (R03192, EC 1.3.1.98). Catalysed by UDP-N-acetylmuramate dehydrogenase: murB.

## UDP-MurNAc biosynthesis, anhMurNAc => UDP-MurNAc (module M00996, complete in this genome)
1. 1,6-Anhydro-N-acetyl-beta-muramate => N-Acetylmuramic acid 6-phosphate. ATP + 1,6-Anhydro-N-acetyl-beta-muramate + H2O <=> ADP + N-Acetylmuramic acid 6-phosphate (R12755, EC 2.7.1.170). Catalysed by anhydro-N-acetylmuramic acid kinase: H9L16_03955.
2. N-Acetylmuramic acid 6-phosphate => N-Acetylmuramate. N-Acetylmuramic acid 6-phosphate + H2O <=> N-Acetylmuramate + Orthophosphate (R11785, EC 3.1.3.105). Catalysed by N-acetyl-D-muramate 6-phosphate phosphatase: gph (H9L16_14905).
3. N-Acetylmuramate => N-Acetylmuramic acid alpha-1-phosphate. N-Acetylmuramate + ATP <=> N-Acetylmuramic acid alpha-1-phosphate + ADP (R11024, EC 2.7.1.221). Catalysed by N-acetylmuramate 1-kinase: H9L16_01375.
4. N-Acetylmuramic acid alpha-1-phosphate => UDP-N-acetylmuramate. N-Acetylmuramic acid alpha-1-phosphate + UTP <=> UDP-N-acetylmuramate + Diphosphate (R11025, EC 2.7.7.99). Catalysed by N-acetyl-alpha-D-muramate 1-phosphate uridylyltransferase: H9L16_01380.

## UDP-Glc biosynthesis, Glc => UDP-Glc (module M00549, complete in this genome)
1. alpha-D-Glucose => alpha-D-Glucose 6-phosphate. ATP + alpha-D-Glucose <=> ADP + alpha-D-Glucose 6-phosphate (R01786, EC 2.7.1.2). Catalysed by glucokinase: H9L16_05700, H9L16_09905, glk (H9L16_15435).
2. alpha-D-Glucose 6-phosphate <=> D-Glucose 1-phosphate. D-Glucose 1-phosphate <=> alpha-D-Glucose 6-phosphate (R00959, EC 5.4.2.2). Catalysed by phosphomannomutase / phosphoglucomutase: H9L16_03985.
3. D-Glucose 1-phosphate <=> UDP-glucose. UTP + D-Glucose 1-phosphate <=> Diphosphate + UDP-glucose (R00289, EC 2.7.7.9). Catalysed by UTP--glucose-1-phosphate uridylyltransferase: galU (H9L16_13490).

## GDP-Man biosynthesis, Fru-6P => GDP-Man (module M01000, complete in this genome)
1. D-Fructose 6-phosphate <=> D-Mannose 6-phosphate. D-Mannose 6-phosphate <=> D-Fructose 6-phosphate (R00772, EC 5.3.1.8). Catalysed by mannose-1-phosphate guanylyltransferase / mannose-6-phosphate isomerase: H9L16_01370, H9L16_11470.
2. D-Mannose 6-phosphate <=> D-Mannose 1-phosphate (R01818, EC 5.4.2.8). Catalysed by phosphomannomutase / phosphoglucomutase: H9L16_03985.
3. D-Mannose 1-phosphate <=> GDP-mannose. GTP + D-Mannose 1-phosphate <=> Diphosphate + GDP-mannose (R00885, EC 2.7.7.13). Catalysed by mannose-1-phosphate guanylyltransferase / mannose-6-phosphate isomerase: H9L16_01370, H9L16_11470.

## UDP-GlcA/GalA biosynthesis, UDP-Glc => UDP-GlcA => UDP-GalA (module M00999, complete in this genome)
1. UDP-glucose => UDP-glucuronate. UDP-glucose + H2O + 2 NAD+ <=> UDP-glucuronate + 2 NADH + 2 H+ (R00286, EC 1.1.1.22). Catalysed by UDPglucose 6-dehydrogenase: H9L16_12650.
2. UDP-glucuronate <=> UDP-D-galacturonate (R01385, EC 5.1.3.6). Catalysed by UDP-glucuronate 4-epimerase: H9L16_11425.

## Further reactions
* UDP-glucuronate => UDP-D-xylose. UDP-glucuronate <=> UDP-D-xylose + CO2 (R01384, EC 4.1.1.35). Catalysed by UDP-glucuronate decarboxylase: H9L16_11260.
* UDP-glucose <=> UDP-alpha-D-galactose (R00291, EC 5.1.3.2). Catalysed by UDP-glucose 4-epimerase: galE (H9L16_06300).
* N-Acetyl-D-glucosamine 6-phosphate => D-Glucosamine 6-phosphate. N-Acetyl-D-glucosamine 6-phosphate + H2O <=> D-Glucosamine 6-phosphate + Acetate (R02059, EC 3.5.1.25). Catalysed by N-acetylglucosamine-6-phosphate deacetylase: nagA (H9L16_05675).
* N-Acetyl-D-glucosamine => N-Acetyl-alpha-D-glucosamine 1-phosphate. N-Acetyl-D-glucosamine + ATP <=> N-Acetyl-alpha-D-glucosamine 1-phosphate + ADP (R08968, EC 2.7.1.162, 2.7.1.-). Catalysed by N-acetylmuramate 1-kinase: H9L16_01375.
* Chitobiose => N-Acetyl-D-glucosamine. Chitobiose + H2O <=> 2 N-Acetyl-D-glucosamine (R00022, EC 3.2.1.52). Catalysed by beta-N-acetylhexosaminidase: nagZ (H9L16_10830); hexosaminidase: H9L16_05710.
* alpha-D-Glucose 6-phosphate <=> beta-D-Fructose 6-phosphate (R02740, EC 5.3.1.9). Catalysed by glucose-6-phosphate isomerase: pgi (H9L16_15315).
* alpha-D-Glucose 6-phosphate <=> D-Fructose 6-phosphate (R13199, EC 5.3.1.9). Catalysed by glucose-6-phosphate isomerase: pgi.
* 1,4-beta-D-Xylan => D-Xylose. D-Xylose + 1,4-beta-D-Xylan <=> 1,4-beta-D-Xylan + H2O (R01433, EC 3.2.1.37). Catalysed by xylan 1,4-beta-xylosidase: H9L16_05585, H9L16_13120.
* D-Mannose => D-Mannose 6-phosphate. Protein N(pi)-phospho-L-histidine + D-Mannose <=> Protein histidine + D-Mannose 6-phosphate (R02630, EC 2.7.1.191). Catalysed by mannose PTS system EIIA component: H9L16_01475.
* GDP-L-fucose <=> GDP-4-dehydro-6-deoxy-D-mannose. GDP-L-fucose + NADP+ <=> GDP-4-dehydro-6-deoxy-D-mannose + NADPH + H+ (R05692, EC 1.1.1.271). Catalysed by GDP-L-fucose synthase: H9L16_11415.
* D-Fructose => D-Fructose 6-phosphate. ATP + D-Fructose <=> ADP + D-Fructose 6-phosphate (R00760, EC 2.7.1.4). Catalysed by fructokinase: H9L16_15805.

## Other genes on the map
* tviB (H9L16_11255): Vi polysaccharide biosynthesis UDP-N-acetylglucosamine C-6 dehydrogenase TviB [K02474; EC 1.1.1.136, 1.1.1.-]
* H9L16_11390: GDP-mannose 4,6-dehydratase [K01711; EC 4.2.1.47]
* gmd (H9L16_11410): GDP-mannose 4,6-dehydratase [K01711; EC 4.2.1.47]
* H9L16_07610: GDP-mannose 4,6-dehydratase [K15856; EC 1.1.1.281]
* H9L16_11300: NAD-dependent epimerase/dehydratase family protein [K12454; EC 5.1.3.10]

## Modules complete in this genome
* UDP-Glc biosynthesis, Glc => UDP-Glc (M00549)
* UDP-GlcNAc biosynthesis, prokaryotes, Fru-6P => UDP-GlcNAc (M00909)
* UDP-MurNAc biosynthesis, Fru-6P => UDP-MurNAc (M00995)
* UDP-GlcA/GalA biosynthesis, UDP-Glc => UDP-GlcA => UDP-GalA (M00999)
* UDP-MurNAc biosynthesis, anhMurNAc => UDP-MurNAc (M00996)
* GDP-Man biosynthesis, Fru-6P => GDP-Man (M01000)
